Pentose phosphate pathway - Flavobacterium pectinovorum
KEGG pathway fpec00030
Organism: Flavobacterium pectinovorum (Prokaryotes > Bacteria > Bacteroidota > Flavobacterium)
Genes are placed on KEGG's reference pathway by orthology. The organism may not use every step.
Class: Metabolism > Carbohydrate metabolism

The pentose phosphate pathway is a process of glucose turnover that produces NADPH as reducing equivalents and pentoses as essential parts of nucleotides. There are two different phases in the pathway. One is irreversible oxidative phase in which glucose-6P is converted to ribulose-5P by oxidative decarboxylation, and NADPH is generated. The other is reversible non-oxidative phase in which phosphorylated sugars are interconverted to generate xylulose-5P, ribulose-5P, and ribose-5P. Phosphoribosyl pyrophosphate (PRPP) formed from ribose-5P is an activated compound used in the biosynthesis of histidine and purine/pyrimidine nucleotides. This pathway map also shows the Entner-Doudoroff pathway where 6-P-gluconate is dehydrated and then cleaved into pyruvate and glyceraldehyde-3P.

## Pentose phosphate pathway, non-oxidative phase, fructose-6P => ribose-5P (module M00007, complete in this genome)
1. D-Fructose 6-phosphate + D-Glyceraldehyde 3-phosphate <=> D-Erythrose 4-phosphate + D-Xylulose 5-phosphate (R01067, EC 2.2.1.1). Catalysed by transketolase: Q1W71_11695, Q1W71_11700.
2. D-Erythrose 4-phosphate + D-Fructose 6-phosphate <=> Sedoheptulose 7-phosphate + D-Glyceraldehyde 3-phosphate. Sedoheptulose 7-phosphate + D-Glyceraldehyde 3-phosphate <=> D-Erythrose 4-phosphate + D-Fructose 6-phosphate (R08575, EC 2.2.1.2). Catalysed by transaldolase: fsa (Q1W71_08225), fsa (Q1W71_08820).
3. Sedoheptulose 7-phosphate + D-Glyceraldehyde 3-phosphate <=> D-Ribose 5-phosphate + D-Xylulose 5-phosphate (R01641, EC 2.2.1.1). Catalysed by transketolase: Q1W71_11695, Q1W71_11700.
4. D-Xylulose 5-phosphate <=> D-Ribulose 5-phosphate. D-Ribulose 5-phosphate <=> D-Xylulose 5-phosphate (R01529, EC 5.1.3.1). Catalysed by ribulose-phosphate 3-epimerase: rpe (Q1W71_19435).
5. D-Ribulose 5-phosphate <=> D-Ribose 5-phosphate. D-Ribose 5-phosphate <=> D-Ribulose 5-phosphate (R01056, EC 5.3.1.6). Catalysed by ribose 5-phosphate isomerase B: rpiB (Q1W71_17325).

## Pentose phosphate pathway (Pentose phosphate cycle) (module M00004, partly present)
1. beta-D-Glucose 6-phosphate => D-Glucono-1,5-lactone 6-phosphate. Reaction R02736 or R10907. No gene is listed for this step.
2. D-Glucono-1,5-lactone 6-phosphate => 6-Phospho-D-gluconate. D-Glucono-1,5-lactone 6-phosphate + H2O <=> 6-Phospho-D-gluconate (R02035, EC 3.1.1.31). Catalysed by 6-phosphogluconolactonase: Q1W71_00315, Q1W71_09630.
3. 6-Phospho-D-gluconate => D-Ribulose 5-phosphate. 6-Phospho-D-gluconate + NADP+ <=> D-Ribulose 5-phosphate + CO2 + NADPH + H+ (R01528, EC 1.1.1.44). Catalysed by 6-phosphogluconate dehydrogenase: gnd (Q1W71_06980). Alternatively: 6-Phospho-D-gluconate + NAD+ <=> D-Ribulose 5-phosphate + CO2 + NADH + H+ (R10221, EC 1.1.1.343). Catalysed by 6-phosphogluconate dehydrogenase: gnd.
4. D-Ribulose 5-phosphate <=> D-Xylulose 5-phosphate. Reaction R01529 (rpe), as in step 4 of module M00007.
5. From the product of step 3: D-Ribulose 5-phosphate <=> D-Ribose 5-phosphate. Reaction R01056 (rpiB), as in step 5 of module M00007.
6. D-Ribose 5-phosphate + D-Xylulose 5-phosphate <=> Sedoheptulose 7-phosphate + D-Glyceraldehyde 3-phosphate. Reaction R01641 (Q1W71_11695, Q1W71_11700), as in step 3 of module M00007.
7. Sedoheptulose 7-phosphate + D-Glyceraldehyde 3-phosphate <=> D-Erythrose 4-phosphate + D-Fructose 6-phosphate. Reaction R08575 (fsa), as in step 2 of module M00007.
8. D-Erythrose 4-phosphate + D-Xylulose 5-phosphate <=> D-Fructose 6-phosphate + D-Glyceraldehyde 3-phosphate. Reaction R01067 (Q1W71_11695, Q1W71_11700), as in step 1 of module M00007.
9. D-Fructose 6-phosphate <=> alpha-D-Glucose 6-phosphate. alpha-D-Glucose 6-phosphate <=> D-Fructose 6-phosphate (R13199, EC 5.3.1.9). Catalysed by glucose-6-phosphate isomerase: pgi (Q1W71_16025).
10. alpha-D-Glucose 6-phosphate <=> beta-D-Glucose 6-phosphate (R02739, EC 5.3.1.9). Catalysed by glucose-6-phosphate isomerase: pgi.

## Formaldehyde assimilation, ribulose monophosphate pathway (module M00345, partly present)
1. D-Ribulose 5-phosphate + Formaldehyde <=> D-arabino-Hex-3-ulose 6-phosphate. Reaction R05338. No gene is listed for this step.
2. D-arabino-Hex-3-ulose 6-phosphate <=> D-Fructose 6-phosphate. Reaction R05339. No gene is listed for this step.
3. D-Fructose 6-phosphate => D-Fructose 1,6-bisphosphate. ATP + D-Fructose 6-phosphate <=> ADP + D-Fructose 1,6-bisphosphate (R00756, EC 2.7.1.11). Catalysed by 6-phosphofructokinase 1: pfkA (Q1W71_08950); 6-phosphofructokinase 2: Q1W71_16300.
4. D-Fructose 1,6-bisphosphate <=> D-Glyceraldehyde 3-phosphate. D-Fructose 1,6-bisphosphate <=> Glycerone phosphate + D-Glyceraldehyde 3-phosphate (R01068, EC 4.1.2.13). Catalysed by fructose-bisphosphate aldolase, class I: Q1W71_17015; fructose-bisphosphate aldolase, class II: fbaA (Q1W71_19565).

## Further reactions
  2-Dehydro-3-deoxy-6-phospho-D-gluconate <=> D-Glyceraldehyde 3-phosphate + Pyruvate (R05605, EC 4.1.2.14). Catalysed by 2-dehydro-3-deoxyphosphogluconate aldolase / (4S)-4-hydroxy-2-oxoglutarate aldolase: Q1W71_06790, Q1W71_15655.
  D-Ribose 5-phosphate <=> 5-Phospho-alpha-D-ribose 1-diphosphate. ATP + D-Ribose 5-phosphate <=> AMP + 5-Phospho-alpha-D-ribose 1-diphosphate (R01049, EC 2.7.6.1). Catalysed by ribose-phosphate pyrophosphokinase: prs (Q1W71_16125), Q1W71_17890.
  2-Dehydro-3-deoxy-D-gluconate => 2-Dehydro-3-deoxy-6-phospho-D-gluconate. ATP + 2-Dehydro-3-deoxy-D-gluconate <=> ADP + 2-Dehydro-3-deoxy-6-phospho-D-gluconate (R01541, EC 2.7.1.45). Catalysed by 2-dehydro-3-deoxygluconokinase: Q1W71_06795, Q1W71_15650.
  D-Glyceraldehyde 3-phosphate => 3-Phospho-D-glycerate. D-Glyceraldehyde 3-phosphate + NADP+ + H2O <=> 3-Phospho-D-glycerate + NADPH + H+ (R01058, EC 1.2.1.9). Catalysed by glyceraldehyde-3-phosphate dehydrogenase (NADP+): Q1W71_08090, Q1W71_10430.
  D-Fructose 1,6-bisphosphate => D-Fructose 6-phosphate. D-Fructose 1,6-bisphosphate + H2O <=> D-Fructose 6-phosphate + Orthophosphate (R00762, EC 3.1.3.11). Catalysed by fructose-1,6-bisphosphatase I: fbp (Q1W71_15005).
  alpha-D-Glucose 6-phosphate <=> beta-D-Fructose 6-phosphate (R02740, EC 5.3.1.9). Catalysed by glucose-6-phosphate isomerase: pgi.
  D-Gluconic acid => 6-Phospho-D-gluconate. ATP + D-Gluconic acid <=> ADP + 6-Phospho-D-gluconate (R01737, EC 2.7.1.12). Catalysed by gluconokinase: Q1W71_06970.
  D-Glucono-1,5-lactone => D-Gluconic acid. D-Glucono-1,5-lactone + H2O <=> D-Gluconic acid (R01519, EC 3.1.1.17). Catalysed by gluconolactonase: Q1W71_07005.
  2-Deoxy-D-ribose 5-phosphate <=> D-Glyceraldehyde 3-phosphate. 2-Deoxy-D-ribose 5-phosphate <=> D-Glyceraldehyde 3-phosphate + Acetaldehyde (R01066, EC 4.1.2.4). Catalysed by deoxyribose-phosphate aldolase: deoC (Q1W71_20550).

## Modules complete in this genome
  PRPP biosynthesis, ribose-5P => PRPP (M00005)
  Pentose phosphate pathway, non-oxidative phase, fructose-6P => ribose-5P (M00007)
  Galacturonate degradation, bacteria, galacturonate => pyruvate + glyceraldehyde-3P (M00631)
